Pathway: Valine, leucine and isoleucine biosynthesis - Chitinophaga horti
KEGG pathway chor00290
Organism: Chitinophaga horti (Prokaryotes > Bacteria > Bacteroidota > Chitinophaga)
Projected from a reference pathway through KEGG orthologs, so not all of it need apply to this organism.
Only part of this genome's gene assignments is listed here.
Class: Metabolism > Amino acid metabolism

[Valine/isoleucine biosynthesis, pyruvate => valine / 2-oxobutanoate => isoleucine (module M00019, complete in this genome)]
(1) Pyruvate => (S)-2-Acetolactate. (S)-2-Acetolactate + CO2 <=> 2 Pyruvate (R00226, EC 2.2.1.6). Catalysed by acetolactate synthase I/II/III large subunit: ilvB (MKQ68_02300); acetolactate synthase I/III small subunit: ilvN (MKQ68_02305).
(2) (S)-2-Acetolactate <=> 3-Hydroxy-3-methyl-2-oxobutanoic acid (R05071, EC 1.1.1.86). Catalysed by ketol-acid reductoisomerase: ilvC (MKQ68_02310).
(3) 3-Hydroxy-3-methyl-2-oxobutanoic acid <=> (R)-2,3-Dihydroxy-3-methylbutanoate. (R)-2,3-Dihydroxy-3-methylbutanoate + NADP+ <=> 3-Hydroxy-3-methyl-2-oxobutanoic acid + NADPH + H+ (R04440, EC 1.1.1.86). Catalysed by ketol-acid reductoisomerase: ilvC.
  Alternative to steps 2-3: (S)-2-Acetolactate => (R)-2,3-Dihydroxy-3-methylbutanoate. (R)-2,3-Dihydroxy-3-methylbutanoate + NADP+ <=> (S)-2-Acetolactate + NADPH + H+ (R04439, EC 1.1.1.86). Catalysed by ketol-acid reductoisomerase: ilvC.
(4) (R)-2,3-Dihydroxy-3-methylbutanoate => 3-Methyl-2-oxobutanoic acid. (R)-2,3-Dihydroxy-3-methylbutanoate <=> 3-Methyl-2-oxobutanoic acid + H2O (R04441, EC 4.2.1.9). Catalysed by dihydroxy-acid dehydratase: ilvD (MKQ68_02295).
(5) 3-Methyl-2-oxobutanoic acid => L-Valine. L-Valine + 2-Oxoglutarate <=> 3-Methyl-2-oxobutanoic acid + L-Glutamate (R01214, EC 2.6.1.42). Catalysed by branched-chain amino acid aminotransferase: MKQ68_00040, MKQ68_00945, MKQ68_02290.
(6) New starting compound: 2-Oxobutanoate => (S)-2-Aceto-2-hydroxybutanoate. Pyruvate + 2-Oxobutanoate <=> (S)-2-Aceto-2-hydroxybutanoate + CO2 (R08648, EC 2.2.1.6). Catalysed by acetolactate synthase I/II/III large subunit: ilvB; acetolactate synthase I/III small subunit: ilvN.
(7) (S)-2-Aceto-2-hydroxybutanoate <=> (R)-3-Hydroxy-3-methyl-2-oxopentanoate (R05069, EC 1.1.1.86). Catalysed by ketol-acid reductoisomerase: ilvC.
(8) (R)-3-Hydroxy-3-methyl-2-oxopentanoate <=> (R)-2,3-Dihydroxy-3-methylpentanoate. (R)-2,3-Dihydroxy-3-methylpentanoate + NADP+ <=> (R)-3-Hydroxy-3-methyl-2-oxopentanoate + NADPH + H+ (R05068, EC 1.1.1.86). Catalysed by ketol-acid reductoisomerase: ilvC.
(9) (R)-2,3-Dihydroxy-3-methylpentanoate => (S)-3-Methyl-2-oxopentanoic acid. (R)-2,3-Dihydroxy-3-methylpentanoate <=> (S)-3-Methyl-2-oxopentanoic acid + H2O (R05070, EC 4.2.1.9). Catalysed by dihydroxy-acid dehydratase: ilvD.
(10) (S)-3-Methyl-2-oxopentanoic acid => L-Isoleucine. L-Isoleucine + 2-Oxoglutarate <=> (S)-3-Methyl-2-oxopentanoic acid + L-Glutamate (R02199, EC 2.6.1.42). Catalysed by branched-chain amino acid aminotransferase: MKQ68_00040, MKQ68_00945, MKQ68_02290.

[Isoleucine biosynthesis, pyruvate => 2-oxobutanoate (module M00535, complete in this genome)]
(1) Pyruvate => (R)-2-Methylmalate. Acetyl-CoA + Pyruvate + H2O <=> (R)-2-Methylmalate + CoA (R07399, EC 2.3.3.21). Catalysed by (R)-citramalate synthase: MKQ68_09705.
(2) (R)-2-Methylmalate => 2-Methylmaleate. (R)-2-Methylmalate <=> 2-Methylmaleate + H2O (R03896, EC 4.2.1.35). Catalysed by 3-isopropylmalate/(R)-2-methylmalate dehydratase large subunit: leuC (MKQ68_09695), leuC (MKQ68_15690); 3-isopropylmalate/(R)-2-methylmalate dehydratase small subunit: leuD (MKQ68_09700), leuD (MKQ68_15680).
(3) 2-Methylmaleate => D-erythro-3-Methylmalate. 2-Methylmaleate + H2O <=> D-erythro-3-Methylmalate (R03898, EC 4.2.1.35). Catalysed by 3-isopropylmalate/(R)-2-methylmalate dehydratase large subunit: leuC; 3-isopropylmalate/(R)-2-methylmalate dehydratase small subunit: leuD.
(4) D-erythro-3-Methylmalate => 2-Oxobutanoate. 2-Oxobutanoate + CO2 + NADH + H+ <=> D-erythro-3-Methylmalate + NAD+ (R00994, EC 1.1.1.85). Catalysed by 3-isopropylmalate dehydrogenase: leuB (MKQ68_09710), leuB (MKQ68_15675).

[Leucine biosynthesis, 2-oxoisovalerate => 2-oxoisocaproate (module M00432, complete in this genome)]
(1) 3-Methyl-2-oxobutanoic acid + Acetyl-CoA => alpha-Isopropylmalate. alpha-Isopropylmalate + CoA <=> Acetyl-CoA + 3-Methyl-2-oxobutanoic acid + H2O (R01213, EC 2.3.3.13). Catalysed by 2-isopropylmalate synthase: MKQ68_15670.
(2) alpha-Isopropylmalate <=> (2R,3S)-3-Isopropylmalate. alpha-Isopropylmalate <=> 2-Isopropylmaleate + H2O (R03968, EC 4.2.1.33). Catalysed by 3-isopropylmalate/(R)-2-methylmalate dehydratase large subunit: leuC; 3-isopropylmalate/(R)-2-methylmalate dehydratase small subunit: leuD. Then: (2R,3S)-3-Isopropylmalate <=> 2-Isopropylmaleate + H2O (R04001, EC 4.2.1.33). Catalysed by 3-isopropylmalate/(R)-2-methylmalate dehydratase large subunit: leuC; 3-isopropylmalate/(R)-2-methylmalate dehydratase small subunit: leuD.
(3) (2R,3S)-3-Isopropylmalate => 4-Methyl-2-oxopentanoate. (2R,3S)-3-Isopropylmalate + NAD+ <=> (2S)-2-Isopropyl-3-oxosuccinate + NADH + H+ (R04426, EC 1.1.1.85). Catalysed by 3-isopropylmalate dehydrogenase: leuB. Then: 4-Methyl-2-oxopentanoate + CO2 <=> (2S)-2-Isopropyl-3-oxosuccinate (R01652). Non-enzymatic.

[Further reactions]
  L-Threonine => 2-Oxobutanoate. L-Threonine <=> 2-Oxobutanoate + Ammonia (R00996, EC 4.3.1.19). Catalysed by threonine dehydratase: ilvA (MKQ68_02315).
  L-Leucine <=> 4-Methyl-2-oxopentanoate. L-Leucine + 2-Oxoglutarate <=> 4-Methyl-2-oxopentanoate + L-Glutamate (R01090, EC 2.6.1.42). Catalysed by branched-chain amino acid aminotransferase: MKQ68_00040, MKQ68_00945, MKQ68_02290.

[Modules complete in this genome]
  Valine/isoleucine biosynthesis, pyruvate => valine / 2-oxobutanoate => isoleucine (M00019)
  Isoleucine biosynthesis, pyruvate => 2-oxobutanoate (M00535)
  Isoleucine biosynthesis, threonine => 2-oxobutanoate => isoleucine (M00570)
  Leucine biosynthesis, 2-oxoisovalerate => 2-oxoisocaproate (M00432)
